Pyridoxine 5'-phosphate biosynthesis in Mucilaginibacter psychrotolerans

Class: Cofactor biosynthesis. Proteins placed by automatic annotation (unreviewed entries).

Sub-pathway: pyridoxine 5'-phosphate from D-erythrose 4-phosphate
Step 3 of 5: phosphoserine transaminase (EC 2.6.1.52). Genes: serC (E2R66_27375, A0A4Y8RXI3)
  O-phospho-L-serine + 2-oxoglutarate = 3-phosphooxypyruvate + L-glutamate [RHEA:14329]
  4-(phosphooxy)-L-threonine + 2-oxoglutarate = (R)-3-hydroxy-2-oxo-4-phosphooxybutanoate + L-glutamate [RHEA:16573]
Step 5 of 5: pyridoxine 5'-phosphate synthase (EC 2.6.99.2). Genes: pdxJ (E2R66_11670, A0A4Y8SEW1)
  3-amino-2-oxopropyl phosphate + 1-deoxy-D-xylulose 5-phosphate = pyridoxine 5'-phosphate + phosphate + 2 H2O + H(+) [RHEA:15265]
